Nutrient uptake > metal homeostasis
Brassica napus, MapMan bin assignment (PLAZA 5.0)

Identifier: 25.4
Parent bin: Nutrient uptake
Child terms with annotated genes: Nutrient uptake > metal homeostasis > reduction-based strategy uptake (30); Nutrient uptake > metal homeostasis > iron (187); Nutrient uptake > metal homeostasis > copper (75)

Nutrient uptake > metal homeostasis > reduction-based strategy uptake (30):
C01p13690 C07p50540 A09p69160 C09p38720 A06p34770 C09p00260 A03p51980 A01p11610 C07p50530 C02p60710 C01p13700 A09p00600 A09p34080 C01p13720 A01p11640 A03p51970 C01p13790 C07p50520 C05p00460 C08p53710 A01p11600 A09p69140 A01p11660 A02p40810 A10p08720
C04p18890 A10p00420 C08p53720 C05p31510 A09p69150

Nutrient uptake > metal homeostasis > iron (187):
A01p01190, A01p07790, A01p15380, A01p17740, A01p25820, A01p27460, A01p31860, A01p34880, A01p36030, A01p36670, A01p39980, A01p40630, A02p09370, A02p10100, A02p17240, A02p27030, A02p32320, A03p00210, A03p01250, A03p02000, A03p14490, A03p26390, A03p35620, A03p35630, A03p37860,
A03p38280, A03p40300, A03p45160, A03p46210, A03p55050, A04p03650, A04p03660, A04p03670, A04p03710, A04p07640, A04p08770, A04p15820, A04p17240, A04p17250, A04p17280, A04p21360, A04p31440, A04p34400, A05p01290, A05p02160, A05p07590, A05p19670, A05p19770, A05p31360, A05p35770,
A05p36600, A05p38220, A05p40260, A06p05980, A06p27240, A06p35200, A06p44090, A07p04120, A07p05320, A07p08730, A07p08740, A07p09270, A07p18700, A07p22730, A07p23180, A07p23190, A07p32960, A07p37550, A08p02970, A08p04760, A08p19270, A08p22060, A08p22900, A09p03250, A09p10690,
A09p11170, A09p11330, A09p49080, A09p49890, A09p49900, A09p49910, A09p57290, A09p57310, A09p57330, A10p11000, A10p11970, A10p13270, A10p31170, C01p01350, C01p02970, C01p08680, C01p19330, C01p22410, C01p32730, C01p35310, C01p40750, C01p41470, C01p44290, C01p45880, C01p46560,
C01p50980, C01p52250, C02p15520, C02p16750, C02p18190, C02p28880, C02p42790, C02p49920, C03p00360, C03p01610, C03p01890, C03p02350, C03p16920, C03p31680, C03p43250, C03p43270, C03p45930, C03p46480, C03p49040, C03p56030, C03p57730, C03p57770, C03p67020, C03p78980, C03p80340,
C03p82380, C03p82410, C03p88740, C03p89910, C04p01420, C04p09070, C04p09080, C04p23350, C04p35500, C04p35520, C04p35560, C04p35570, C04p35580, C04p41310, C04p50220, C04p52060, C04p52080, C04p52090, C04p57310, C04p68850, C04p72200, C05p07250, C05p32700, C05p33020, C05p47660,
C05p54230, C05p55030, C05p57040, C05p59100, C05p59340, C06p23270, C06p23960, C06p23990, C06p24000, C06p24010, C06p39180, C06p45290, C07p06520, C07p08470, C07p13560, C07p13570, C07p14320, C07p29350, C07p43360, C07p53370, C07p61510, C08p05130, C08p31400, C08p32250, C08p32280,
C08p32290, C08p40370, C08p40400, C08p40420, C09p03450, C09p12690, C09p13160, C09p31290, C09p43440, C09p45080, C09p47150, C09p71780

Nutrient uptake > metal homeostasis > copper (75):
- C02p12690
- A09p49220
- C09p51550
- C08p32280
- A10p20800
- C04p35560
- A04p31440
- C06p24010
- C06p45290
- C06p16060
- C07p13570
- A07p23190
- A02p17240
- A04p03920
- A02p05110
- C04p35580
- C02p12680
- A05p08060
- C02p28880
- A06p20650
- C04p35570
- C03p01890
- C06p23990
- A03p10190
- C07p13560
- A02p07270
- C04p35520
- C04p36280
- C09p51490
- C01p32980
- A05p17470
- C09p57670
- A07p08740
- A03p01750
- A07p37550
- A02p07260
- A07p08730
- A07p23180
- A03p11810
- C08p32290
- A04p03660
- C06p23430
- C04p68850
- A02p06410
- C08p32250
- A10p16470
- A05p02160
- A07p22850
- A09p49910
- A10p16440
- A03p11820
- C02p02020
- A09p49900
- C06p24000
- A04p03650
- C02p10160
- C06p23960
- C03p11710
- C09p55580
- C03p92710
- A08p00650
- C02p12670
- C08p31560
- A09p49890
- C03p71080
- C03p13880
- A04p03670
- C03p02160
- C04p09960
- C04p35500
- C03p13870
- A10p19370
- A04p03710
- C09p51530
- C05p57460
